Gut microbiome atlas model msp_0704: Drug metabolism - other enzymes
Organism: unclassified Clostridiales 5 (metagenomic species pangenome msp_0704)
11 reactions.
The model file names no subsystems; reactions are grouped by the subsystem or pathway that their identifiers have in BiGG, VMH, KEGG or MetaCyc, so a group may be only a fragment of its pathway.

reaction | equation | compartment | EC | gene rule | PMID
5'-deoxy-5-fluorocytidine aminohydrolase | NH3 + Doxifluridine → H2O + H+ + 5'-Deoxy-5-fluorocytidine | cytosol | 3.5.4.5 | - | -
5-fluorouridine:phosphate alpha-D-ribosyltransferase | Ribose 1-phosphate + 5-FU ⇌ Phosphate + H+ + 5-Fluorouridine | cytosol | 2.4.2.3 | - | -
ATP:5-fluorouridine 5'-phosphotransferase | ATP + 5-Fluorouridine ⇌ ADP + 5-Fluorouridine monophosphate | cytosol | 2.7.1.48 | - | -
5-fluorouridine monophosphate:diphosphate | PRPP + 5-FU → PPi + 5-Fluorouridine monophosphate | cytosol | 2.4.2.10 | - | -
ATP:5-fluorodeoxyuridine 5'-phosphotransferase | ATP + Floxuridine → ADP + 5-Fluorodeoxyuridine monophosphate | cytosol | 2.7.1.21 | - | -
6-thioinosine 5'-monophosphate:diphosphate | PRPP + Mercaptopurine ⇌ PPi + 6-Thioinosine 5'-monophosphate | cytosol | 2.4.2.8 | - | -
6-thioinosine 5'-monophosphate:NAD+ oxidoreductase | H2O + NAD + 6-Thioinosine 5'-monophosphate ⇌ NADH + H+ + 6-Thioxanthine 5'-monophosphate | cytosol | 1.1.1.205 | - | -
6-methylthiopurine 5'-monophosphate ribonucleotide:diphosphate | PRPP + 6-Methylmercaptopurine → PPi + 6-Methylthioinosine-5'-monophosphate | cytosol | 2.4.2.8 | - | -
6-thioguanosine monophosphate:diphosphate | PRPP + Thioguanine ⇌ PPi + 6-Thioguanosine monophosphate | cytosol | 2.4.2.8 | - | -
6-thioxanthine 5'-monophosphate:L-glutamine amido-ligase | PPi + AMP + L-Glutamate + H+ + 6-Thioguanosine monophosphate → H2O + ATP + L-Glutamine + 6-Thioxanthine 5'-monophosphate | cytosol | 6.3.5.2 | - | -
SN38 glucuronide glucuronosohydrolase | H2O + SN-38G → Glucuronate + SN-38 | cytosol | 3.2.1.31 | - | -